Organism: Asparagus officinalis
Source: MapMan bin assignment (PLAZA 5.0)

Genes assigned to this bin (2):
- evm.TU.AsparagusV1_05.1474.V1.1
- evm.TU.AsparagusV1_08.3301.V1.1

MapMan bin: Protein modification > phosphorylation > CMGC protein kinase superfamily > CDK protein kinase families > protein kinase (CDKB)
Identifier: 18.4.3.1.2
Parent bin: Protein modification > phosphorylation > CMGC protein kinase superfamily > CDK protein kinase families
